LOC103839840 targets
Brassica rapa, PlantRegMap

Product: WRKY transcription factor 42-like
Method: promoter motif matches that lie in conserved elements or pass the FunTFBS conservation filter

Targets with a functional binding site (FunTFBS) (56):
LOC103827767, LOC103827975, LOC103828084, LOC103828201, LOC103830436, LOC103830486, LOC103831678, LOC103834091, LOC103835477, LOC103839401, LOC103839781, LOC103840631, LOC103840632, LOC103841408, LOC103841957, LOC103842978, LOC103843559, LOC103843726, LOC103846522, LOC103846736, LOC103848419, LOC103849086, LOC103849623, LOC103849638, LOC103850588,
LOC103850589, LOC103850658, LOC103851530, LOC103853420, LOC103854904, LOC103855024, LOC103855299, LOC103855932, LOC103857121, LOC103857992, LOC103858563, LOC103858720, LOC103859014, LOC103859493, LOC103860503, LOC103862190, LOC103862483, LOC103862831, LOC103865266, LOC103866989, LOC103867536, LOC103868771, LOC103869222, LOC103870545, LOC103870944,
LOC103871727, LOC103873129, LOC103873260, LOC103873825, LOC103874209, LOC103874775

Targets with a motif in a conserved element (240):
LOC103827839, LOC103827935, LOC103828124, LOC103828930, LOC103829020, LOC103829190, LOC103829505, LOC103829801, LOC103829934, LOC103829946, LOC103830278, LOC103830437, LOC103830440, LOC103830561, LOC103830884, LOC103831030, LOC103831166, LOC103831187, LOC103831333, LOC103831531, LOC103831579, LOC103831639, LOC103832144, LOC103832379, LOC103832485,
LOC103832486, LOC103832494, LOC103833443, LOC103833539, LOC103834470, LOC103834742, LOC103834992, LOC103835035, LOC103835206, LOC103835317, LOC103835844, LOC103836015, LOC103836147, LOC103836149, LOC103836326, LOC103836385, LOC103836451, LOC103836996, LOC103837166, LOC103837219, LOC103837261, LOC103837300, LOC103837613, LOC103837642, LOC103838034,
LOC103838169, LOC103838237, LOC103838695, LOC103838823, LOC103839237, LOC103839514, LOC103839772, LOC103840064, LOC103840105, LOC103840394, LOC103840646, LOC103840662, LOC103840734, LOC103841056, LOC103841133, LOC103841290, LOC103841319, LOC103841489, LOC103841767, LOC103841868, LOC103842087, LOC103842131, LOC103842377, LOC103842558, LOC103842677,
LOC103842838, LOC103842896, LOC103843010, LOC103843381, LOC103843547, LOC103843788, LOC103843870, LOC103843962, LOC103844785, LOC103844981, LOC103845272, LOC103845517, LOC103845774, LOC103845814, LOC103845921, LOC103846177, LOC103846398, LOC103846471, LOC103846516, LOC103846517, LOC103846518, LOC103846569, LOC103846585, LOC103847133, LOC103847328,
LOC103847453, LOC103847455, LOC103847463, LOC103847482, LOC103848475, LOC103848962, LOC103849438, LOC103849577, LOC103849739, LOC103849988, LOC103850070, LOC103850167, LOC103850399, LOC103850442, LOC103850676, LOC103850694, LOC103850794, LOC103850908, LOC103851612, LOC103851924, LOC103852198, LOC103852209, LOC103852483, LOC103852542, LOC103852661,
LOC103852701, LOC103852857, LOC103852923, LOC103853004, LOC103853261, LOC103853319, LOC103853505, LOC103853941, LOC103854882, LOC103854897, LOC103855025, LOC103855065, LOC103855225, LOC103855738, LOC103855770, LOC103855771, LOC103855775, LOC103855922, LOC103856052, LOC103856055, LOC103856663, LOC103857184, LOC103857525, LOC103857534, LOC103857596,
LOC103857597, LOC103857802, LOC103857852, LOC103857888, LOC103857897, LOC103857914, LOC103857952, LOC103857991, LOC103858009, LOC103858204, LOC103858351, LOC103858437, LOC103858773, LOC103858785, LOC103858885, LOC103858887, LOC103858991, LOC103859674, LOC103859774, LOC103860026, LOC103860268, LOC103860372, LOC103860584, LOC103860679, LOC103860680,
LOC103861229, LOC103861341, LOC103861398, LOC103861399, LOC103861434, LOC103861588, LOC103861647, LOC103862170, LOC103862233, LOC103862536, LOC103862849, LOC103863085, LOC103863880, LOC103863886, LOC103864004, LOC103864361, LOC103864426, LOC103864851, LOC103864885, LOC103865217, LOC103865320, LOC103865524, LOC103865707, LOC103865859, LOC103866319,
LOC103866391, LOC103866973, LOC103867037, LOC103867071, LOC103867078, LOC103867182, LOC103867241, LOC103867881, LOC103868642, LOC103869628, LOC103870218, LOC103870363, LOC103870543, LOC103870817, LOC103870894, LOC103871251, LOC103871400, LOC103872294, LOC103872546, LOC103872722, LOC103872823, LOC103872978, LOC103873165, LOC103873385, LOC103873474,
LOC103873492, LOC103873576, LOC103873828, LOC103874009, LOC103874354, LOC103874415, LOC103874512, LOC103874676, LOC103874952, LOC103875032, LOC103875455, TRNAD-GUC, TRNAE-CUC, TRNAP-UGG, TRNAS-AGA
